Spermidine biosynthesis in Syntrophobotulus glycolicus DSM 8271

Class: Amine and polyamine biosynthesis. Proteins placed by automatic annotation (unreviewed entries).

Sub-pathway: spermidine from putrescine
Step 1 of 1: spermidine synthase (EC 2.5.1.16). Genes: speE (Sgly_3176, F0T1L8)
  S-adenosyl 3-(methylsulfanyl)propylamine + putrescine = S-methyl-5'-thioadenosine + spermidine + H(+) [RHEA:12721]
